One subsystem of EMBL GEMs Lysinimicrobium soli NBRC 109394, a genome-scale metabolic model of Lysinimicrobium soli NBRC 109394: 5 reactions and 5 genes.
The model file names no subsystems; reactions are grouped by the subsystem or pathway that their identifiers have in BiGG, VMH, KEGG or MetaCyc, so a group may be only a fragment of its pathway.

1. Glutaminase, EC 6.3.5.5
   L-Glutamine + H2O -> L-Glutamate + Ammonium  (cytosol)
   Genes: WP_062464679.1

2. Glutamate Decarboxylase, EC 4.1.1.15
   L-Glutamate + H+ -> 4-Aminobutanoate + CO2  (cytosol)
   Genes: WP_062464693.1

3. Glutamate dehydrogenase  NAD, EC 1.4.1.4
   L-Glutamate + H2O + NAD+ -> 2-Oxoglutarate + H+ + NADH + Ammonium  (cytosol)
   Genes: WP_062463149.1

4. Glutamate dehydrogenase (NADP), EC 1.4.1.4
   L-Glutamate + H2O + NADP+ <-> 2-Oxoglutarate + H+ + NADPH + Ammonium  (cytosol)
   Genes: WP_062463149.1

5. Glutamate synthase (NADPH), EC 1.4.1.13
   2-Oxoglutarate + L-Glutamine + H+ + NADPH -> 2 L-Glutamate + NADP+  (cytosol)
   Genes: WP_062464786.1 and WP_062464787.1

Genes: WP_062464693.1, WP_062463149.1, WP_062464679.1, WP_062464786.1, WP_062464787.1

Subsystem: Glutamate metabolism